Peroxisome - Misgurnus anguillicaudatus (oriental weatherfish)
KEGG pathway manu04146
Organism: Misgurnus anguillicaudatus (oriental weatherfish) (Eukaryotes > Animals > Fishes > Cypriniformes)
The steps and any description are KEGG's general ones. This genome's genes are matched to them by orthology.
Class: Cellular Processes > Transport and catabolism

Peroxisomes are essential organelles that play a key role in redox signalling and lipid homeostasis. They contribute to many crucial metabolic processes such as fatty acid oxidation, biosynthesis of ether lipids and free radical detoxification. The biogenesis of peroxisomes starts with the early peroxins PEX3, PEX16 and PEX19 and proceeds via several steps. The import of membrane proteins into peroxisomes needs PEX19 for recognition, targeting and insertion via docking at PEX3. Matrix proteins in the cytosol are recognized by peroxisomal targeting signals (PTS) and transported to the docking complex at the peroxisomal membrane. Peroxisomes' deficiencies lead to severe and often fatal inherited peroxisomal disorders (PD). PDs are usually classified in two groups. The first group is disorders of peroxisome biogenesis which include Zellweger syndrome, and the second group is single peroxisomal enzyme deficiencies.

Interactions and regulation (reference wiring, genes placed by orthology)
- Key: -> activation, -| inhibition, => induced expression, =| repressed expression, --- binding, -+- dissociation, ..> indirect effect, -/- lost interaction, ... state change.
- pex1 is linked to pex6 (relation type not given)
- pex6 is linked to pex26 (relation type not given)
- pex7 is linked to pex5lb/pex5/pex5la (relation type not given)
- pex5lb/pex5/pex5la is linked to pex14 (relation type not given)
- pex13 is linked to pex14 (relation type not given)

Genes
- idh2 (129419010): isocitrate dehydrogenase [NADP], mitochondrial [K00031; EC 1.1.1.42]
- idh1 (129452454): isocitrate dehydrogenase [NADP] cytoplasmic isoform X1 [K00031; EC 1.1.1.42]
- 129452455: isocitrate dehydrogenase [NADP] cytoplasmic-like isoform X1 [K00031; EC 1.1.1.42]
- xdh (129417180): xanthine dehydrogenase/oxidase isoform X1 [K00106; EC 1.17.1.4, 1.17.3.2]
- acox3 (129448806): peroxisomal acyl-coenzyme A oxidase 3 [K00232; EC 1.3.3.6]
- ddo (129417542): D-aspartate oxidase [K00272; EC 1.4.3.1]
- pipox (129438033): sarcosine oxidase / L-pipecolate oxidase [K00306; EC 1.5.3.1, 1.5.3.7]
- paox (129416577): N1-acetylpolyamine oxidase [K00308; EC 1.5.3.13]
- phyh (129432318): phytanoyl-CoA hydroxylase [K00477; EC 1.14.11.18]
- 129415090: carnitine O-acetyltransferase [K00624; EC 2.3.1.7]
- crata (129440282): carnitine O-acetyltransferase [K00624; EC 2.3.1.7]
- cratb (129454682): carnitine O-acetyltransferase [K00624; EC 2.3.1.7]
- agps (129451600): alkyldihydroxyacetonephosphate synthase [K00803; EC 2.5.1.26]
- agxtb (129442347): alanine--glyoxylate and serine--pyruvate aminotransferase b isoform X1 [K00830; EC 2.6.1.44, 2.6.1.45, 2.6.1.51]
- agxta (129450611): alanine--glyoxylate and serine--pyruvate aminotransferase a [K00830; EC 2.6.1.44, 2.6.1.45, 2.6.1.51]
- mvk (129439823): mevalonate kinase [K00869; EC 2.7.1.36]
- mlycd (129419367): malonyl-CoA decarboxylase [K01578; EC 4.1.1.9]
- hmgcll1 (129416480): hydroxymethylglutaryl-CoA lyase [K01640; EC 4.1.3.4]
- hmgcl (129417899): hydroxymethylglutaryl-CoA lyase [K01640; EC 4.1.3.4]
- amacr (129424129): alpha-methylacyl-CoA racemase [K01796; EC 5.1.99.4]
- acsl2 (129414373): long-chain-fatty-acid--CoA ligase 1 [K01897; EC 6.2.1.3]
- acsl5 (129421176): long-chain-fatty-acid--CoA ligase 5 [K01897; EC 6.2.1.3]
- acsl4a (129422239): long-chain-fatty-acid--CoA ligase 4 [K01897; EC 6.2.1.3]
- acsl1b (129422307): long-chain-fatty-acid--CoA ligase 1b isoform X1 [K01897; EC 6.2.1.3]
- acsl6 (129423729): long-chain-fatty-acid--CoA ligase 6 isoform X1 [K01897; EC 6.2.1.3]
- acsl3a (129438628): long-chain-fatty-acid--CoA ligase 3a [K01897; EC 6.2.1.3]
- acsl4b (129439969): long-chain-fatty-acid--CoA ligase 4b [K01897; EC 6.2.1.3]
- acsl3b (129443106): long-chain-fatty-acid--CoA ligase 3b [K01897; EC 6.2.1.3]
- acsl1a (129444792): long-chain-fatty-acid--CoA ligase 1a isoform X1 [K01897; EC 6.2.1.3]
- nudt12 (129414725): NAD+ diphosphatase [K03426; EC 3.6.1.22]
- nudt13 (129420734): NAD+ diphosphatase [K03426; EC 3.6.1.22]
- 129433490: catalase [K03781; EC 1.11.1.6]
- 129433491: catalase [K03781; EC 1.11.1.6]
- sod2 (129429127): superoxide dismutase, Fe-Mn family [K04564; EC 1.15.1.1]
- sod1 (129446953): superoxide dismutase, Cu-Zn family [K04565; EC 1.15.1.1]
- abcd1 (129413889): ATP-binding cassette, subfamily D (ALD), member 1 [K05675; EC 7.6.2.4]
- abcd2 (129432614): ATP-binding cassette, subfamily D (ALD), member 2 [K05676; EC 7.6.2.4]
- abcd3a (129426032): ATP-binding cassette, subfamily D (ALD), member 3 [K05677; EC 7.6.2.4]
- abcd3b (129442401): ATP-binding cassette, subfamily D (ALD), member 3 [K05677; EC 7.6.2.4]
- abcd4 (129426523): ATP-binding cassette, subfamily D (ALD), member 4 [K05678; EC 7.6.2.8]
- crot (129448101): carnitine O-octanoyltransferase [K05940; EC 2.3.1.137]
- pex2 (129426292): peroxin-2 [K06664; EC 2.3.2.27, 2.3.2.36]
- acaa1 (129426075): 3-ketoacyl-CoA thiolase, peroxisomal [K07513; EC 2.3.1.16]
- ehhadh (129452342): peroxisomal bifunctional enzyme isoform X1 [K07514; EC 4.2.1.17, 1.1.1.35, 5.3.3.8]
- pecr (129427042): peroxisomal trans-2-enoyl-CoA reductase [K07753; EC 1.3.1.38]
- ephx2 (129417676): bifunctional epoxide hydrolase 2 isoform X1 [K08726; EC 3.3.2.10, 3.1.3.76]
- 129419229: solute carrier family 27 (fatty acid transporter), member 2 [K08746; EC 6.2.1.-, 6.2.1.3]
- slc27a2b (129434107): solute carrier family 27 (fatty acid transporter), member 2 [K08746; EC 6.2.1.-, 6.2.1.3]
- 129434117: solute carrier family 27 (fatty acid transporter), member 2 [K08746; EC 6.2.1.-, 6.2.1.3]
- 129442684: sterol carrier protein 2 [K08764; EC 2.3.1.176]
- scp2a (141350055): sterol carrier protein 2 [K08764; EC 2.3.1.176]
- 129440243: dehydrogenase/reductase SDR family member 4 [K11147; EC 1.1.-.-]
- dhrs4 (129440268): dehydrogenase/reductase SDR family member 4 [K11147; EC 1.1.-.-]
- prdx5 (129424361): peroxiredoxin 5 [K11187; EC 1.11.1.24]
- hao1 (129417749): (S)-2-hydroxy-acid oxidase [K11517; EC 1.1.3.15]
- hao2 (129451669): (S)-2-hydroxy-acid oxidase [K11517; EC 1.1.3.15]
- acot8 (129428090): acyl-CoA thioesterase 8 [K11992; EC 3.1.2.27]
- hacl1 (129448009): 2-hydroxyacyl-CoA lyase [K12261; EC 4.1.2.63]
- hsd17b4 (129414969): (3R)-3-hydroxyacyl-CoA dehydrogenase / 3a,7a,12a-trihydroxy-5b-cholest-24-enoyl-CoA hydratase / enoyl-CoA hydratase 2 [K12405; EC 1.1.1.-, 4.2.1.107, 4.2.1.119]
- ech1 (129437474): Delta3,5-Delta2,4-dienoyl-CoA isomerase [K12663; EC 5.3.3.21]
- decr2 (129425939): 2,4-dienoyl-CoA reductase [(3E)-enoyl-CoA-producing], peroxisomal [K13237; EC 1.3.1.124]
- eci2 (129426143): enoyl-CoA delta isomerase 2, mitochondrial [K13239; EC 5.3.3.8]
- nos2b (129438178): nitric oxide synthase 2b, inducible isoform X1 [K13241; EC 1.14.13.39]
- nos2a (129440617): nitric oxide synthase 2a, inducible [K13241; EC 1.14.13.39]
- pmvk (129447756): phosphomevalonate kinase [K13273; EC 2.7.4.2]
- prdx1 (129442688): peroxiredoxin 1 [K13279; EC 1.11.1.24]
- prdx2 (129444089): peroxiredoxin 1 [K13279; EC 1.11.1.24]
- gstk1 (129448217): glutathione S-transferase kappa 1 [K13299; EC 2.5.1.18]
- pex16 (129419348): peroxin-16 [K13335]
- pex3 (129429606): peroxin-3 [K13336]
- pex19 (129441910): peroxin-19 [K13337]
- pex1 (129455431): peroxin-1 [K13338; EC 3.6.4.-]
- pex6 (129453388): peroxin-6 [K13339; EC 3.6.4.-]
- pex26 (129432830): peroxin-26 [K13340]
- pex7 (129429092): peroxin-7 [K13341]
- pex5lb (129442542): peroxin-5 [K13342]
- pex5 (129447876): peroxin-5 [K13342]
- pex5la (129450274): peroxin-5 [K13342]
- pex14 (129430614): peroxin-14 [K13343]
- pex13 (129417519): peroxin-13 [K13344]
- pex12 (129440892): peroxin-12 [K13345]
- pex10 (129414956): peroxin-10 [K13346; EC 2.3.2.27]
- pxmp2 (129439845): peroxisomal membrane protein 2 [K13347]
- mpv17 (129429101): protein Mpv17 [K13348]
- mpv17l2 (129442258): protein Mpv17 [K13348]
- mpv17l (129423785): Mpv17-like protein [K13349]
- 129448899: Mpv17-like protein [K13349]
- pxmp4 (129450808): peroxisomal membrane protein 4 [K13350]
- pex11a (129419693): peroxin-11A [K13351]
- pex11b (129455241): peroxin-11B [K13352]
- pex11g (129427274): peroxin-11C [K13353]
- slc25a17l (129428506): solute carrier family 25 (peroxisomal adenine nucleotide transporter), member 17 [K13354]
- slc25a17 (129436460): solute carrier family 25 (peroxisomal adenine nucleotide transporter), member 17 [K13354]
- nudt19 (129445052): acyl-coenzyme A diphosphatase NUDT19, mitochondrial [K13355; EC 3.6.1.77]
- 129432753: alcohol-forming fatty acyl-CoA reductase [K13356; EC 1.2.1.84]
- far1 (129434210): alcohol-forming fatty acyl-CoA reductase [K13356; EC 1.2.1.84]
- nudt7 (129433973): peroxisomal coenzyme A diphosphatase NUDT7 [K17879; EC 3.6.1.77]
